# Valine, leucine and isoleucine degradation - Altererythrobacter sp. B11
KEGG pathway alb00280
Organism: Altererythrobacter sp. B11 (Prokaryotes > Bacteria > Alphaproteobacteria > Altererythrobacter)
Genes are placed on KEGG's reference pathway by orthology. The organism may not use every step.
Class: Metabolism > Amino acid metabolism

[Propanoyl-CoA metabolism, propanoyl-CoA => succinyl-CoA (module M00741, complete in this genome)]
(1) Propanoyl-CoA => (S)-Methylmalonyl-CoA. ATP + Propanoyl-CoA + HCO3- <=> ADP + Orthophosphate + (S)-Methylmalonyl-CoA (R01859, EC 6.4.1.3). Catalysed by propionyl-CoA carboxylase alpha subunit: AEB_P1333; propionyl-CoA carboxylase beta subunit: AEB_P1984.
(2) (S)-Methylmalonyl-CoA <=> (R)-Methylmalonyl-CoA. (R)-Methylmalonyl-CoA <=> (S)-Methylmalonyl-CoA (R02765, EC 5.1.99.1). Catalysed by methylmalonyl-CoA/ethylmalonyl-CoA epimerase: AEB_P1338.
(3) (R)-Methylmalonyl-CoA <=> Succinyl-CoA (R00833, EC 5.4.99.2). Catalysed by methylmalonyl-CoA mutase: AEB_P1337.

[Leucine degradation, leucine => acetoacetate + acetyl-CoA (module M00036, partly present)]
(1) L-Leucine <=> 4-Methyl-2-oxopentanoate. L-Leucine + 2-Oxoglutarate <=> 4-Methyl-2-oxopentanoate + L-Glutamate (R01090, EC 2.6.1.42). Catalysed by branched-chain amino acid aminotransferase: AEB_P1505.
(2) 4-Methyl-2-oxopentanoate + Enzyme N6-(lipoyl)lysine => [Dihydrolipoyllysine-residue (2-methylpropanoyl)transferase] S-(3-methylbutanoyl)dihydrolipoyllysine. 4-Methyl-2-oxopentanoate + Thiamin diphosphate <=> 3-Methyl-1-hydroxybutyl-ThPP + CO2 (R07601, EC 1.2.4.4). Catalysed by 2-oxoisovalerate dehydrogenase E1 component subunit alpha: AEB_P1787; 2-oxoisovalerate dehydrogenase E1 component subunit beta: AEB_P1788. Then: 3-Methyl-1-hydroxybutyl-ThPP + Enzyme N6-(lipoyl)lysine <=> [Dihydrolipoyllysine-residue (2-methylpropanoyl)transferase] S-(3-methylbutanoyl)dihydrolipoyllysine + Thiamin diphosphate (R07602, EC 1.2.4.4). Catalysed by 2-oxoisovalerate dehydrogenase E1 component subunit alpha: AEB_P1787; 2-oxoisovalerate dehydrogenase E1 component subunit beta: AEB_P1788.
(3) [Dihydrolipoyllysine-residue (2-methylpropanoyl)transferase] S-(3-methylbutanoyl)dihydrolipoyllysine => 3-Methylbutanoyl-CoA + Enzyme N6-(dihydrolipoyl)lysine. 3-Methylbutanoyl-CoA + Enzyme N6-(dihydrolipoyl)lysine <=> CoA + [Dihydrolipoyllysine-residue (2-methylpropanoyl)transferase] S-(3-methylbutanoyl)dihydrolipoyllysine (R04097, EC 2.3.1.168). Catalysed by 2-oxoisovalerate dehydrogenase E2 component (dihydrolipoyl transacylase): AEB_P1789.
(4) Enzyme N6-(dihydrolipoyl)lysine => Enzyme N6-(lipoyl)lysine. Enzyme N6-(dihydrolipoyl)lysine + NAD+ <=> Enzyme N6-(lipoyl)lysine + NADH + H+ (R07618, EC 1.8.1.4). Catalysed by dihydrolipoyl dehydrogenase: AEB_P1657, AEB_P2256.
(5) From the product of step 3: 3-Methylbutanoyl-CoA => 3-Methylcrotonyl-CoA. 3-Methylbutanoyl-CoA + FAD <=> 3-Methylcrotonyl-CoA + FADH2 (R04095, EC 1.3.8.4). Catalysed by isovaleryl-CoA dehydrogenase: AEB_P0286.
(6) 3-Methylcrotonyl-CoA => 3-Methylglutaconyl-CoA. ATP + 3-Methylcrotonyl-CoA + HCO3- <=> ADP + Orthophosphate + 3-Methylglutaconyl-CoA (R04138, EC 6.4.1.4). Catalysed by 3-methylcrotonyl-CoA carboxylase alpha subunit: AEB_P3494; 3-methylcrotonyl-CoA carboxylase beta subunit: AEB_P0283.
(7) 3-Methylglutaconyl-CoA <=> (S)-3-Hydroxy-3-methylglutaryl-CoA. Reaction R02085. No gene is listed for this step.
(8) (S)-3-Hydroxy-3-methylglutaryl-CoA => Acetoacetate. Reaction R01360. No gene is listed for this step.

[Further reactions]
* L-Leucine <=> 4-Methyl-2-oxopentanoate. L-Leucine + H2O + NAD+ <=> 4-Methyl-2-oxopentanoate + Ammonia + NADH + H+ (R01088, EC 1.4.1.9). Catalysed by leucine dehydrogenase: AEB_P2757.
* 3-Methyl-2-oxobutanoic acid + Thiamin diphosphate => 2-Methyl-1-hydroxypropyl-ThPP. 3-Methyl-2-oxobutanoic acid + Thiamin diphosphate <=> 2-Methyl-1-hydroxypropyl-ThPP + CO2 (R07599, EC 1.2.4.4). Catalysed by 2-oxoisovalerate dehydrogenase E1 component subunit alpha: AEB_P1787; 2-oxoisovalerate dehydrogenase E1 component subunit beta: AEB_P1788.
* 2-Methyl-1-hydroxypropyl-ThPP + Enzyme N6-(lipoyl)lysine <=> [Dihydrolipoyllysine-residue (2-methylpropanoyl)transferase] S-(2-methylpropanoyl)dihydrolipoyllysine + Thiamin diphosphate (R07600, EC 1.2.4.4). Catalysed by 2-oxoisovalerate dehydrogenase E1 component subunit alpha: AEB_P1787; 2-oxoisovalerate dehydrogenase E1 component subunit beta: AEB_P1788.
* (S)-3-Methyl-2-oxopentanoic acid + Thiamin diphosphate => 2-Methyl-1-hydroxybutyl-ThPP. (S)-3-Methyl-2-oxopentanoic acid + Thiamin diphosphate <=> 2-Methyl-1-hydroxybutyl-ThPP + CO2 (R07603, EC 1.2.4.4). Catalysed by 2-oxoisovalerate dehydrogenase E1 component subunit alpha: AEB_P1787; 2-oxoisovalerate dehydrogenase E1 component subunit beta: AEB_P1788.
* Enzyme N6-(lipoyl)lysine + 2-Methyl-1-hydroxybutyl-ThPP => [Dihydrolipoyllysine-residue (2-methylpropanoyl)transferase] S-(2-methylbutanoyl)dihydrolipoyllysine + Thiamin diphosphate. 2-Methyl-1-hydroxybutyl-ThPP + Enzyme N6-(lipoyl)lysine <=> [Dihydrolipoyllysine-residue (2-methylpropanoyl)transferase] S-(2-methylbutanoyl)dihydrolipoyllysine + Thiamin diphosphate (R07604, EC 1.2.4.4). Catalysed by 2-oxoisovalerate dehydrogenase E1 component subunit alpha: AEB_P1787; 2-oxoisovalerate dehydrogenase E1 component subunit beta: AEB_P1788.
* [Dihydrolipoyllysine-residue (2-methylpropanoyl)transferase] S-(2-methylbutanoyl)dihydrolipoyllysine => (S)-2-Methylbutanoyl-CoA + Enzyme N6-(dihydrolipoyl)lysine. (S)-2-Methylbutanoyl-CoA + Enzyme N6-(dihydrolipoyl)lysine <=> CoA + [Dihydrolipoyllysine-residue (2-methylpropanoyl)transferase] S-(2-methylbutanoyl)dihydrolipoyllysine (R03174, EC 2.3.1.168). Catalysed by 2-oxoisovalerate dehydrogenase E2 component (dihydrolipoyl transacylase): AEB_P1789.
* 2-Methylbut-2-enoyl-CoA => (2S,3S)-3-Hydroxy-2-methylbutanoyl-CoA. (2S,3S)-3-Hydroxy-2-methylbutanoyl-CoA <=> 2-Methylbut-2-enoyl-CoA + H2O (R04204, EC 4.2.1.17). Catalysed by enoyl-CoA hydratase: AEB_P0068, AEB_P2454.
* Acetyl-CoA <=> Acetoacetyl-CoA. 2 Acetyl-CoA <=> CoA + Acetoacetyl-CoA (R00238, EC 2.3.1.9). Catalysed by acetyl-CoA C-acetyltransferase: AEB_P2130.
* [Dihydrolipoyllysine-residue (2-methylpropanoyl)transferase] S-(2-methylpropanoyl)dihydrolipoyllysine => 2-Methylpropanoyl-CoA + Enzyme N6-(dihydrolipoyl)lysine. 2-Methylpropanoyl-CoA + Enzyme N6-(dihydrolipoyl)lysine <=> CoA + [Dihydrolipoyllysine-residue (2-methylpropanoyl)transferase] S-(2-methylpropanoyl)dihydrolipoyllysine (R02662, EC 2.3.1.168). Catalysed by 2-oxoisovalerate dehydrogenase E2 component (dihydrolipoyl transacylase): AEB_P1789.
* 2-Methylprop-2-enoyl-CoA => (S)-3-Hydroxyisobutyryl-CoA. 2-Methylprop-2-enoyl-CoA + H2O <=> (S)-3-Hydroxyisobutyryl-CoA (R04224, EC 4.2.1.17). Catalysed by enoyl-CoA hydratase: AEB_P0068, AEB_P2454.
* (S)-3-Hydroxyisobutyrate <=> (S)-Methylmalonate semialdehyde. (S)-3-Hydroxyisobutyrate + NAD+ <=> (S)-Methylmalonate semialdehyde + NADH + H+ (R05066, EC 1.1.1.31). Catalysed by 3-hydroxyisobutyrate dehydrogenase: AEB_P3282, AEB_P0160.
* (S)-Methylmalonate semialdehyde => Methylmalonate. (S)-Methylmalonate semialdehyde + NAD+ + H2O <=> Methylmalonate + NADH + H+ (R03869, EC 1.2.1.3). Catalysed by aldehyde dehydrogenase (NAD+): AEB_P1873, AEB_P1072.
* 3-Methylcrotonyl-CoA <=> 3-Hydroxyisovaleryl-CoA. 3-Hydroxyisovaleryl-CoA <=> 3-Methylcrotonyl-CoA + H2O (R04137, EC 4.2.1.17). Catalysed by enoyl-CoA hydratase: AEB_P0068, AEB_P2454.
* Acetoacetate <=> Acetoacetyl-CoA. Succinyl-CoA + Acetoacetate <=> Succinate + Acetoacetyl-CoA (R00410, EC 2.8.3.5). Catalysed by 3-oxoacid CoA-transferase subunit A: AEB_P2433, AEB_P0895; 3-oxoacid CoA-transferase subunit B: AEB_P2432, AEB_P0893.
* L-Valine <=> 3-Methyl-2-oxobutanoic acid. L-Valine + 2-Oxoglutarate <=> 3-Methyl-2-oxobutanoic acid + L-Glutamate (R01214, EC 2.6.1.42). Catalysed by branched-chain amino acid aminotransferase: AEB_P1505.
* L-Valine <=> 3-Methyl-2-oxobutanoic acid. L-Valine + H2O + NAD+ <=> 3-Methyl-2-oxobutanoic acid + Ammonia + NADH + H+ (R01434, EC 1.4.1.9). Catalysed by leucine dehydrogenase: AEB_P2757.
* 2-Methyl-3-oxopropanoate => Propanoyl-CoA. 2-Methyl-3-oxopropanoate + CoA + NAD+ <=> Propanoyl-CoA + CO2 + NADH + H+ (R00922, EC 1.2.1.27). Catalysed by malonate-semialdehyde dehydrogenase (acetylating) / methylmalonate-semialdehyde dehydrogenase: AEB_P3134.
* L-Isoleucine <=> (S)-3-Methyl-2-oxopentanoic acid. L-Isoleucine + 2-Oxoglutarate <=> (S)-3-Methyl-2-oxopentanoic acid + L-Glutamate (R02199, EC 2.6.1.42). Catalysed by branched-chain amino acid aminotransferase: AEB_P1505.
* L-3-Aminoisobutanoate <=> (S)-Methylmalonate semialdehyde. L-Alanine + (S)-Methylmalonate semialdehyde <=> Pyruvate + L-3-Aminoisobutanoate (R04187, EC 2.6.1.18). Catalysed by beta-alanine--pyruvate transaminase: AEB_P3131.
* L-3-Aminoisobutanoate <=> (S)-Methylmalonate semialdehyde. L-3-Aminoisobutanoate + 2-Oxoglutarate <=> (S)-Methylmalonate semialdehyde + L-Glutamate (R04188, EC 2.6.1.22). Catalysed by 4-aminobutyrate aminotransferase / (S)-3-amino-2-methylpropionate transaminase / 5-aminovalerate transaminase: AEB_P3124.

[Modules complete in this genome]
* Propanoyl-CoA metabolism, propanoyl-CoA => succinyl-CoA (M00741)
